AGORA2 Bacteroides fragilis str DS 208: Vitamin B12 metabolism
Organism: Bacteroides fragilis str DS 208
23 reactions and 10 genes.

1. adenosylcobyric acid synthase (glutamine-hydrolysing), EC 6.3.5.10
   Adenosyl cobyrinate diamide + 4 ATP + 4 L-glutamine + 4 Water -> adenosyl-cobyric acid + 4 ADP + 4 L-glutamate + 4 proton + 4 hydrogenphosphate  (cytosol)
   Genes: M072_RS10215
   MetaNetX MNXR81554

2. adenosylcobinamide-phosphate synthase, EC 6.3.1.10
   adenosyl-cobyric acid + 1-Aminopropan-2-ol + ATP -> Adenosyl cobinamide + ADP + proton + hydrogenphosphate  (cytosol)
   Genes: M072_RS10225
   MetaNetX MNXR81553

3. Adenosyl cobinamide kinase, EC 2.7.1.156
   Adenosyl cobinamide + ATP -> Adenosyl cobinamide phosphate + ADP + proton  (cytosol)
   Genes: M072_RS10245
   MetaNetX MNXR81559

4. Adenosyl cobinamide phosphate guanyltransferase, EC 2.7.1.156
   Adenosyl cobinamide phosphate + GTP + proton -> Adenosine-GDP-cobinamide + Diphosphate  (cytosol)
   Genes: M072_RS10245
   MetaNetX MNXR356

5. Adenosylcobalamin 5-phosphate synthase, EC 3.1.3.73
   Adenosine-GDP-cobinamide + N1-(alpha-D-ribosyl)-5,6-dimethylbenzimidazole -> Adenosylcobalamin + GMP + proton  (cytosol)
   MetaNetX MNXR81563

6. Adenosyl cobinamide kinase (GTP), EC 2.7.1.156
   Adenosyl cobinamide + GTP -> Adenosyl cobinamide phosphate + GDP + proton  (cytosol)
   Genes: M072_RS10245
   MetaNetX MNXR85460

7. Cobinamide adenyltransferase, EC 2.5.1.17
   ATP + Cobinamide + proton <-> Adenosyl cobinamide + triphosphate(5-)  (cytosol)
   MetaNetX MNXR81868

8. adenosylcobinamide-phosphate synthase, EC 6.3.1.10
   adenosyl-cobyric acid + D-1-Aminopropan-2-ol O-phosphate + ATP -> Adenosyl cobinamide phosphate + ADP + proton + hydrogenphosphate  (cytosol)
   Genes: M072_RS10225
   MetaNetX MNXR469

9. precorrin-8X methylmutase, EC 5.4.1.2
   cobalt-precorrin 8 <-> Cobyrinate  (cytosol)
   Genes: M072_RS10115
   MetaNetX MNXR82041

10. Oxygen Independent coproporphyrinogen-III oxidase, EC 1.3.99.22
   2 S-Adenosyl-L-methionine + Coproporphyrinogen III -> 2 Carbon dioxide + 2 5-Deoxyadenosine + 2 L-methionine + Protoporphyrinogen IX  (cytosol)
   Genes: M072_RS12180
   MetaNetX MNXR1273

11. precorrin-3B C17-methyltransferase, EC 2.1.1.131
   S-Adenosyl-L-methionine + Precorrin 3B -> S-Adenosyl-L-homocysteine + 3 proton + Precorrin 4  (cytosol)
   Genes: M072_RS10115
   MetaNetX MNXR4114

12. precorrin-4 C11-methyltransferase, EC 2.1.1.133
   S-Adenosyl-L-methionine + Precorrin 4 -> S-Adenosyl-L-homocysteine + proton + Precorrin 5  (cytosol)
   Genes: M072_RS10105
   MetaNetX MNXR4113

13. precorrin-8X methylmutase, EC 5.4.1.2
   proton + Precorrin 8 -> Hydrogenobyrinate  (cytosol)
   Genes: M072_RS10115
   MetaNetX MNXR83577

14. alpha-ribazole 5-phosphate phosphatase, EC 3.1.3.-
   N1-(5-Phospho-alpha-D-ribosyl)-5,6-dimethylbenzimidazole + Water -> hydrogenphosphate + N1-(alpha-D-ribosyl)-5,6-dimethylbenzimidazole  (cytosol)
   Genes: M072_RS10230
   MetaNetX MNXR4671

15. threonine-phosphate decarboxylase, EC 4.1.1.81
   proton + L-Threonine O-3-phosphate -> D-1-Aminopropan-2-ol O-phosphate + Carbon dioxide  (cytosol)
   Genes: M072_RS10220
   MetaNetX MNXR5061

16. uroporphyrinogen methyltransferase, EC 2.1.1.107
   2 S-Adenosyl-L-methionine + Uroporphyrinogen III -> 2 S-Adenosyl-L-homocysteine + dihydrosirohydrochlorin + proton  (cytosol)
   MetaNetX MNXR5286

17. precorrin-2 C20-methyltransferase, EC 2.1.1.130
   S-Adenosyl-L-methionine + dihydrosirohydrochlorin -> S-Adenosyl-L-homocysteine + proton + Precorrin 3 A  (cytosol)
   Genes: M072_RS11140
   MetaNetX MNXR4115

18. sirohydrochlorin dehydrogenase (NAD), EC 1.3.1.76, 2.1.1.107
   dihydrosirohydrochlorin + Nicotinamide adenine dinucleotide -> proton + Nicotinamide adenine dinucleotide - reduced + sirohydrochlorin  (cytosol)
   MetaNetX MNXR69898

19. sirohydrochlorin cobaltochelatase, irreversible, EC 4.99.1.3
   Co2+ + sirohydrochlorin -> cobalt-precorrin 2 + proton  (cytosol)
   Genes: M072_RS10130
   MetaNetX MNXR85382

20. precorrin-2 C20-methyltransferase, EC 2.1.1.130
   S-Adenosyl-L-methionine + cobalt-precorrin 2 -> S-Adenosyl-L-homocysteine + cobalt-precorrin 3 + proton  (cytosol)
   Genes: M072_RS11140
   MetaNetX MNXR82029

21. precorrin-3B C17-methyltransferase, EC 2.1.1.131
   S-Adenosyl-L-methionine + cobalt-precorrin 3 -> S-Adenosyl-L-homocysteine + cobalt-precorrin 4  (cytosol)
   Genes: M072_RS10115
   MetaNetX MNXR68567

22. precorrin-4 C11-methyltransferase, EC 2.1.1.133
   S-Adenosyl-L-methionine + cobalt-precorrin 4 -> S-Adenosyl-L-homocysteine + cobalt-precorrin 5 + proton  (cytosol)
   Genes: M072_RS10105
   MetaNetX MNXR68568

23. sirohydrochlorin ferrochelatase, EC 2.1.1.107, 1.3.1.76, 4.99.1.4
   Fe2+ + sirohydrochlorin -> 3 proton + Siroheme  (cytosol)
   Genes: M072_RS10130
   MetaNetX MNXR69900

Genes: M072_RS10245, M072_RS10225, M072_RS10215, M072_RS11140, M072_RS10115, M072_RS10105, M072_RS12180, M072_RS10230, M072_RS10130, M072_RS10220